Protein glycosylation in Hydatigera taeniaeformis

Class: Protein modification. Proteins placed by automatic annotation (unreviewed entries).

Member: alpha-1,6-mannosyl-glycoprotein 2-beta-N-acetylglucosaminyltransferase (EC 2.4.1.143). Genes: TTAC_LOCUS7840 (A0A3P7FEN2)
  an N(4)-{beta-D-GlcNAc-(1->2)-alpha-D-Man-(1->3)-[alpha-D-Man-(1->6)]-beta-D-Man-(1->4)-beta-D-GlcNAc-(1->4)-beta-D-GlcNAc}-L-asparaginyl-[protein] + UDP-N-acetyl-alpha-D-glucosamine = N(4)-{beta-D-GlcNAc-(1->2)-alpha-D-Man-(1->3)-[beta-D-GlcNAc-(1->2)-alpha-D-Man-(1->6)]-beta-D-Man-(1->4)-beta-D-GlcNAc-(1->4)-beta-D-GlcNAc}-L-asparaginyl-[protein] + UDP + H(+) [RHEA:12941]
Member: UDP-N-acetylglucosamine--dolichyl-phosphate N-acetylglucosaminephosphotransferase (EC 2.7.8.15). Genes: TTAC_LOCUS846 (A0A0R3WJJ6)
  a di-trans,poly-cis-dolichyl phosphate + UDP-N-acetyl-alpha-D-glucosamine = an N-acetyl-alpha-D-glucosaminyl-diphospho-di-trans,poly-cis-dolichol + UMP [RHEA:13289]
Member: dolichyl-phosphate beta-D-mannosyltransferase (EC 2.4.1.83). Genes: TTAC_LOCUS8121 (A0A0R3X426)
  a di-trans,poly-cis-dolichyl phosphate + GDP-alpha-D-mannose = a di-trans,poly-cis-dolichyl beta-D-mannosyl phosphate + GDP [RHEA:21184]
Member: dolichyl-diphosphooligosaccharide--protein glycotransferase (EC 2.4.99.18). Genes: TTAC_LOCUS1701 (A0A0R3WLS6), TTAC_LOCUS1884 (A0A0R3WMA9)
  a di-trans,poly-cis-dolichyl diphosphooligosaccharide + L-asparaginyl-[protein] = N(4)-(oligosaccharide-(1->4)-N-acetyl-beta-D-glucosaminyl-(1->4)-N-acetyl-beta-D-glucosaminyl)-L-asparaginyl-[protein] + a di-trans,poly-cis-dolichyl diphosphate + H(+) [RHEA:22980]
Member: galactosylgalactosylxylosylprotein 3-beta-glucuronosyltransferase (EC 2.4.1.135). Genes: TTAC_LOCUS2489 (A0A0R3WP14), TTAC_LOCUS7711 (A0A0R3X327), TTAC_LOCUS8192 (A0A0R3X484), TTAC_LOCUS7945 (A0A158RES5)
  3-O-(beta-D-galactosyl-(1->3)-beta-D-galactosyl-(1->4)-beta-D-xylosyl)-L-seryl-[protein] + UDP-alpha-D-glucuronate = 3-O-(beta-D-GlcA-(1->3)-beta-D-Gal-(1->3)-beta-D-Gal-(1->4)-beta-D-Xyl)-L-seryl-[protein] + UDP + H(+) [RHEA:24168]
Member: GDP-Man:Man2GlcNAc2-PP-dolichol alpha-1,6-mannosyltransferase (EC 2.4.1.257); GDP-Man:Man1GlcNAc2-PP-dolichol alpha-1,3-mannosyltransferase (EC 2.4.1.132). Genes: TTAC_LOCUS3552 (A0A0R3WS28)
  an alpha-D-Man-(1->3)-beta-D-Man-(1->4)-beta-D-GlcNAc-(1->4)-alpha-D-GlcNAc-diphospho-di-trans,poly-cis-dolichol + GDP-alpha-D-mannose = an alpha-D-Man-(1->3)-[alpha-D-Man-(1->6)]-beta-D-Man-(1->4)-beta-D-GlcNAc-(1->4)-alpha-D-GlcNAc-diphospho-di-trans,poly-cis-dolichol + GDP + H(+) [RHEA:29519]
  a beta-D-Man-(1->4)-beta-D-GlcNAc-(1->4)-alpha-D-GlcNAc-diphospho-di-trans,poly-cis-dolichol + GDP-alpha-D-mannose = an alpha-D-Man-(1->3)-beta-D-Man-(1->4)-beta-D-GlcNAc-(1->4)-alpha-D-GlcNAc-diphospho-di-trans,poly-cis-dolichol + GDP + H(+) [RHEA:29515]
Member: dolichyl-P-Man:Man7GlcNAc2-PP-dolichol alpha-1,6-mannosyltransferase (EC 2.4.1.260). Genes: TTAC_LOCUS2260 (A0A0R3WND5)
  an alpha-D-Man-(1->2)-alpha-D-Man-(1->2)-alpha-D-Man-(1->3)-[alpha-D-Man-(1->2)-alpha-D-Man-(1->3)-alpha-D-Man-(1->6)]-beta-D-Man-(1->4)-beta-D-GlcNAc-(1->4)-alpha-D-GlcNAc-diphospho-di-trans,poly-cis-dolichol + a di-trans,poly-cis-dolichyl beta-D-mannosyl phosphate = an alpha-D-Man-(1->2)-alpha-D-Man-(1->2)-alpha-D-Man-(1->3)-[alpha-D-Man-(1->2)-alpha-D-Man-(1->3)-[alpha-D-Man-(1->6)]-alpha-D-Man-(1->6)]-beta-D-Man-(1->4)-beta-D-GlcNAc-(1->4)-alpha-D-GlcNAc-diphospho-di-trans,poly-cis-dolichol + a di-trans,poly-cis-dolichyl phosphate + H(+) [RHEA:29535]
Member. Genes: TTAC_LOCUS983 (A0A158RDM5)
  N(4)-(alpha-D-Man-(1->2)-alpha-D-Man-(1->2)-alpha-D-Man-(1->3)-[alpha-D-Man-(1->2)-alpha-D-Man-(1->3)-[alpha-D-Man-(1->2)-alpha-D-Man-(1->6)]-alpha-D-Man-(1->6)]-beta-D-Man-(1->4)-beta-D-GlcNAc-(1->4)-beta-D-GlcNAc)-L-asparaginyl-[protein] (N-glucan mannose isomer 9A1,2,3B1,2,3) + UDP-alpha-D-glucose = N(4)-(alpha-D-Glc-(1->3)-alpha-D-Man-(1->2)-alpha-D-Man-(1->2)-alpha-D-Man-(1->3)-[alpha-D-Man-(1->2)-alpha-D-Man-(1->3)-[alpha-D-Man-(1->2)-alpha-D-Man-(1->6)]-alpha-D-Man-(1->6)]-beta-D-Man-(1->4)-beta-D-GlcNAc-(1->4)-beta-D-GlcNAc)-L-asparaginyl-[protein] + UDP + H(+) [RHEA:61304]
Member: polyprenal reductase (EC 1.3.1.94). Genes: TTAC_LOCUS9102 (A0A0R3X6I2)
  a di-trans,poly-cis-dolichal + NADP(+) = a di-trans,poly-cis-polyprenal + NADPH + H(+) [RHEA:80727]
Other members. Genes: TTAC_LOCUS1089 (A0A0R3WK58), TTAC_LOCUS1162 (A0A0R3WKC4), TTAC_LOCUS2161 (A0A0R3WN36), TTAC_LOCUS2437 (A0A0R3WNW2), TTAC_LOCUS3570 (A0A0R3WS45), TTAC_LOCUS3736 (A0A0R3WSL2), TTAC_LOCUS4994 (A0A0R3WW68), TTAC_LOCUS5356 (A0A0R3WX81), TTAC_LOCUS5455 (A0A0R3WXI0), TTAC_LOCUS6364 (A0A0R3WZX3), TTAC_LOCUS6606 (A0A0R3X0G4), TTAC_LOCUS6754 (A0A0R3X0T4), TTAC_LOCUS7031 (A0A0R3X1G8), TTAC_LOCUS7872 (A0A0R3X3G3), TTAC_LOCUS8720 (A0A0R3X5I9), TTAC_LOCUS9687 (A0A0R3X827), TTAC_LOCUS11090 (A0A0R3XC30), TTAC_LOCUS6119 (A0A158RDV0), TTAC_LOCUS7355 (A0A158REI5), TTAC_LOCUS9184 (A0A158RF85), TTAC_LOCUS824 (A0A3P7E3K2), TTAC_LOCUS5712 (A0A3P7F1C1), TTAC_LOCUS637 (A0A3P7G5T3), TTAC_LOCUS3651 (A0A3P7GK65), TTAC_LOCUS4827 (A0A3P7GSV1), TTAC_LOCUS5836 (A0A3P7GYE7), TTAC_LOCUS9778 (A0A3P7HJ36)
